Gut microbiome atlas model msp_1636: Cysteine and methionine metabolism
Organism: unclassified Prevotella (metagenomic species pangenome msp_1636)
22 reactions.
The model file names no subsystems; reactions are grouped by the subsystem or pathway that their identifiers have in BiGG, VMH, KEGG or MetaCyc, so a group may be only a fragment of its pathway.

reaction | equation | compartment | EC | gene rule | PMID
serine O-acetyltransferase | Acetyl-CoA + L-Serine -> CoA + O-Acetyl-L-serine | cytosol | 2.3.1.30 | - | -
O3-Acetyl-L-serine acetate-lyase (adding hydrogen sulfide) | H2S + O-Acetyl-L-serine -> Acetate + H+ + L-Cysteine | cytosol | 2.5.1.47, 2.5.1.65, 4.2.99.8 | - | -
L-Cysteine L-homocysteine-lyase (deaminating) | H2O + L-Cysteine -> NH3 + Pyruvate + H2S | cytosol | 4.1.99.1, 4.4.1.1, 4.4.1.8 | - | -
L-Cystine Lysteine-lyase (deaminating) | H2O + L-Cystine <-> NH3 + Pyruvate + Thiocysteine | cytosol | 4.4.1.1, 4.4.1.8 | - | -
O-Acetyl-L-homoserine acetate-lyase (adding methanethiol) | H2S + O-Acetyl-L-homoserine -> Acetate + H+ + Homocysteine | cytosol | 2.5.1.49, 4.2.99.8, 4.2.99.10 | - | -
S-Adenosyl-L-methionine:L-homocysteine S-methyltransferase | S-Adenosyl-L-methionine + Homocysteine -> S-Adenosyl-homocysteine + L-Methionine + H+ | cytosol | 2.1.1.10 | - | -
S-Adenosyl-L-homocysteine homocysteinylribohydrolase | H2O + S-Adenosyl-homocysteine <-> Adenine + S-Ribosylhomocysteine | cytosol | 3.2.2.9 | - | -
Methylthioadenosine methylthioribohydrolase | H2O + 5-Methylthioadenosine <-> Adenine + 5-Methylthio-D-ribose | cytosol | 3.2.2.16, 3.2.2.9 | - | -
ATP:L-methione S-adenosyltransferase | H2O + ATP + L-Methionine <-> Phosphate + PPi + S-Adenosyl-L-methionine | cytosol | 2.5.1.6 | - | -
S-Adenosyl-L-methionine:DNA (cytosine-5-)-methyltransferase | S-Adenosyl-L-methionine + DNA cytosine -> S-Adenosyl-homocysteine + H+ + DNA 5-methylcytosine | cytosol | 2.1.1.37 | - | -
2-keto-4-methylthiobutyrate transamination | L-Glutamate + 4-methylthio 2-oxobutyrate <-> 2-Oxoglutarate + L-Methionine | cytosol | 2.6.1.5, 2.6.1.57 | - | -
L-Cysteine:2-oxoglutarate aminotransferase | 2-Oxoglutarate + L-Cysteine <-> L-Glutamate + Mercaptopyruvate | cytosol | 2.6.1.3, 2.6.1.1 | - | -
L-Cysteate:2-oxoglutarate aminotransferase | 2-Oxoglutarate + L-Cysteate <-> L-Glutamate + 3-Sulfopyruvate | cytosol | 2.6.1.1 | - | -
3-Sulfino-L-alanine:2-oxoglutarate aminotransferase | L-Glutamate + 3-Sulfinopyruvate -> 2-Oxoglutarate + 3-Sulfinoalanine | cytosol | 2.6.1.1 | - | -
5-Methyltetrahydrofolate:L-homocysteine S-methyltransferase | 5-Methyltetrahydrofolate + Homocysteine -> L-Methionine + Tetrahydrofolate | cytosol | 2.1.1.13, 2.1.1.14 | - | -
5-Methyltetrahydropteroyltri-L-glutamate:L-homocysteine | 5-Methyltetrahydropteroyltri-L-glutamate + Homocysteine -> L-Methionine + Tetrahydropteroyltri-L-glutamate | cytosol | 2.1.1.14 | - | -
L-Cysteine:oxygen oxidoreductase | O2 + L-Cysteine -> H+ + 3-Sulfinoalanine | cytosol | 1.13.11.20 | - | -
L-Serine hydro-lyase (deaminating) | L-Serine <-> H2O + Dehydroalanine | cytosol | 4.3.1.17 | - | -
Acetyl-CoA:L-homoserine O-acetyltransferase | Acetyl-CoA + L-Homoserine -> CoA + O-Acetyl-L-homoserine | cytosol | 2.3.1.31 | - | -
O-Acetyl-L-homoserine acetate-lyase (adding methanethiol) | H2S2O3 + O-Acetyl-L-homoserine + trdrd -> Acetate + Sulfite + Homocysteine + trdox | cytosol | 2.5.1.49 | - | -
Succinyl-CoA:L-homoserine O-succinyltransferase | Succinyl-CoA + L-Homoserine -> CoA + O-Succinyl-L-homoserine | cytosol | 2.3.1.46 | - | -
L-cysteate bisulfite-lyase (deaminating) | H2O + L-Cysteate -> NH3 + Pyruvate + Sulfite | cytosol | 4.4.1.25 | - | -